Virion - Ebolavirus, Lyssavirus and Morbillivirus - Pempheris klunzingeri
KEGG pathway pklu03265
Organism: Pempheris klunzingeri (Eukaryotes > Animals > Fishes > other Teleostei)
Projected from a reference pathway through KEGG orthologs, so not all of it need apply to this organism.
Only part of this genome's gene assignments is listed here.
Class: Genetic Information Processing > Information processing in viruses

Genes:
* nradd (139205401): tumor necrosis factor receptor superfamily member 16 [K02583]
* ngfra (139216394): tumor necrosis factor receptor superfamily member 16 [K02583]
* ngfrb (139220054): tumor necrosis factor receptor superfamily member 16 [K02583]
* 139209371: membrane cofactor protein [K04007]
* 139208134: nicotinic acetylcholine receptor alpha-1 [K04803]
* chrna1 (139211105): nicotinic acetylcholine receptor alpha-1 [K04803]
* ncam1b (139199716): neural cell adhesion molecule [K06491]
* ncam3 (139205619): neural cell adhesion molecule [K06491]
* ncam1a (139213527): neural cell adhesion molecule [K06491]
* 139223761: neural cell adhesion molecule [K06491]
* nectin4b (139214198): poliovirus receptor-related 4 [K06593]
* nectin4a (139222663): poliovirus receptor-related 4 [K06593]
